Organism: Mesorhizobium delmotii. Proteins placed by automatic annotation (unreviewed entries).

Sub-pathway: 3-deoxy-D-manno-octulosonate from D-ribulose 5-phosphate
Step 2 of 3: 3-deoxy-8-phosphooctulonate synthase (EC 2.5.1.55). Genes: kdsA (BQ8482_60197, A0A2P9AVQ9)
  D-arabinose 5-phosphate + phosphoenolpyruvate + H2O = 3-deoxy-alpha-D-manno-2-octulosonate-8-phosphate + phosphate [RHEA:14053]

Pathway: 3-deoxy-D-manno-octulosonate biosynthesis (carbohydrate biosynthesis) in Mesorhizobium delmotii.
